One carbon pool by folate - Nitrospira japonica
KEGG pathway nja00670
Organism: Nitrospira japonica (Prokaryotes > Bacteria > Nitrospirota > Nitrospira)
Derived from the reference map by orthology, which does not show that the pathway is active here.
Class: Metabolism > Metabolism of cofactors and vitamins

[C1-unit interconversion, prokaryotes (module M00140, complete in this genome)]
(1) Tetrahydrofolate <=> 5,10-Methylenetetrahydrofolate. 5,10-Methylenetetrahydrofolate + Glycine + H2O <=> Tetrahydrofolate + L-Serine (R00945, EC 2.1.2.1). Catalysed by glycine hydroxymethyltransferase: glyA (NSJP_1220).
(2) 5,10-Methylenetetrahydrofolate <=> 5,10-Methenyltetrahydrofolate. 5,10-Methylenetetrahydrofolate + NADP+ <=> 5,10-Methenyltetrahydrofolate + NADPH (R01220, EC 1.5.1.5). Catalysed by methylenetetrahydrofolate dehydrogenase (NADP+) / methenyltetrahydrofolate cyclohydrolase: folD (NSJP_1779).
(3) 5,10-Methenyltetrahydrofolate <=> 10-Formyltetrahydrofolate. 5,10-Methenyltetrahydrofolate + H2O <=> 10-Formyltetrahydrofolate + H+ (R01655, EC 3.5.4.9). Catalysed by methylenetetrahydrofolate dehydrogenase (NADP+) / methenyltetrahydrofolate cyclohydrolase: folD.
(4) 10-Formyltetrahydrofolate <=> Tetrahydrofolate. Tetrahydrofolate + Formate + ATP <=> ADP + Orthophosphate + 10-Formyltetrahydrofolate (R00943, EC 6.3.4.3). Catalysed by formate--tetrahydrofolate ligase: fhs (NSJP_0471).

[Further reactions]
* 5-Methyltetrahydrofolate <=> Tetrahydrofolate. 5-Methyltetrahydrofolate + L-Homocysteine <=> Tetrahydrofolate + L-Methionine (R00946, EC 2.1.1.13). Catalysed by 5-methyltetrahydrofolate--homocysteine methyltransferase: metH (NSJP_3133).
* Tetrahydrofolate <=> 5,10-Methylenetetrahydrofolate. [Protein]-S8-aminomethyldihydrolipoyllysine + Tetrahydrofolate <=> Dihydrolipoylprotein + 5,10-Methylenetetrahydrofolate + Ammonia (R04125, EC 2.1.2.10). Catalysed by glycine cleavage system T protein (aminomethyltransferase): gcvT (NSJP_1370).
* 5,10-Methylenetetrahydrofolate => 5-Methyltetrahydrofolate. 5-Methyltetrahydrofolate + NAD+ <=> 5,10-Methylenetetrahydrofolate + NADH + H+ (R07168, EC 1.5.1.54). Catalysed by methylenetetrahydrofolate reductase (NADH): metF (NSJP_1780).
* 5,10-Methenyltetrahydrofolate => Folinic acid. Folinic acid <=> 5,10-Methenyltetrahydrofolate + H2O (R02300, EC 2.1.2.10). Catalysed by glycine cleavage system T protein (aminomethyltransferase): gcvT.
* 5,10-Methenyltetrahydrofolate <=> 5-Formiminotetrahydrofolate. 5-Formiminotetrahydrofolate + H+ <=> 5,10-Methenyltetrahydrofolate + Ammonia (R02302, EC 4.3.1.4). Catalysed by glutamate formiminotransferase / formiminotetrahydrofolate cyclodeaminase: NSJP_0797.
* 5-Formiminotetrahydrofolate <=> Tetrahydrofolate. 5-Formiminotetrahydrofolate + L-Glutamate <=> Tetrahydrofolate + N-Formimino-L-glutamate (R02287, EC 2.1.2.5). Catalysed by glutamate formiminotransferase / formiminotetrahydrofolate cyclodeaminase: NSJP_0797.
* 5,10-Methenyltetrahydrofolate => Tetrahydrofolate. 5'-Phosphoribosylglycinamide + 5,10-Methenyltetrahydrofolate + H2O <=> 5'-Phosphoribosyl-N-formylglycinamide + Tetrahydrofolate (R04326, EC 2.1.2.2). Catalysed by phosphoribosylglycinamide formyltransferase 1: purN (NSJP_2202).
* Folinic acid => Tetrahydrofolate. Folinic acid + L-Glutamate <=> Tetrahydrofolate + N-Formyl-L-glutamate (R03189, EC 2.1.2.5). Catalysed by glutamate formiminotransferase / formiminotetrahydrofolate cyclodeaminase: NSJP_0797.
* 10-Formyltetrahydrofolate => Tetrahydrofolate. L-Methionyl-tRNA + 10-Formyltetrahydrofolate <=> Tetrahydrofolate + N-Formylmethionyl-tRNA (R03940, EC 2.1.2.9). Catalysed by methionyl-tRNA formyltransferase: fmt (NSJP_1448).
* 10-Formyltetrahydrofolate <=> Tetrahydrofolate. 10-Formyltetrahydrofolate + 5'-Phosphoribosylglycinamide <=> Tetrahydrofolate + 5'-Phosphoribosyl-N-formylglycinamide (R04325, EC 2.1.2.2). Catalysed by phosphoribosylglycinamide formyltransferase 1: purN.
* 10-Formyltetrahydrofolate <=> Tetrahydrofolate. 10-Formyltetrahydrofolate + 1-(5'-Phosphoribosyl)-5-amino-4-imidazolecarboxamide <=> Tetrahydrofolate + 1-(5'-Phosphoribosyl)-5-formamido-4-imidazolecarboxamide (R04560, EC 2.1.2.3). Catalysed by phosphoribosylaminoimidazolecarboxamide formyltransferase / IMP cyclohydrolase: purH (NSJP_3377).

[Modules complete in this genome]
* C1-unit interconversion, prokaryotes (M00140)
* Glycine cleavage system (M00621)
